# Novobiocin biosynthesis - Kangiella sediminilitoris
KEGG pathway ksd00401
Organism: Kangiella sediminilitoris (Prokaryotes > Bacteria > other Gammaproteobacteria > Kangiella)
The steps and any description are KEGG's general ones. This genome's genes are matched to them by orthology.
Class: Metabolism > Biosynthesis of other secondary metabolites

Reactions:
* L-Tyrosine <=> 3-(4-Hydroxyphenyl)pyruvate. L-Tyrosine + 2-Oxoglutarate <=> 3-(4-Hydroxyphenyl)pyruvate + L-Glutamate (R00734, EC 2.6.1.1, 2.6.1.9). Catalysed by aspartate aminotransferase: KS2013_1467; histidinol-phosphate aminotransferase: KS2013_1482, KS2013_1523.
